Pyridoxal 5'-phosphate salvage in Oceanibaculum indicum P24

Class: Cofactor metabolism. Proteins placed by automatic annotation (unreviewed entries).

Sub-pathway: pyridoxal 5'-phosphate from pyridoxine 5'-phosphate
Step 1 of 1: pyridoxal 5'-phosphate synthase (EC 1.4.3.5). Genes: pdxH (P24_00520, K2K7G9)
  pyridoxine 5'-phosphate + O2 = pyridoxal 5'-phosphate + H2O2 [RHEA:15149]
  pyridoxamine 5'-phosphate + O2 + H2O = pyridoxal 5'-phosphate + H2O2 + NH4(+) [RHEA:15817]
